Pathway: Monobactam biosynthesis - Proteus columbae
KEGG pathway pcol00261
Organism: Proteus columbae (Prokaryotes > Bacteria > Enterobacteria > Proteus)
Projected from a reference pathway through KEGG orthologs, so not all of it need apply to this organism.
Only part of this genome's gene assignments is listed here.
Class: Metabolism > Biosynthesis of other secondary metabolites

Monobactams are beta-lactam antibiotics containing a monocyclic beta-lactam nucleus, which is structurally different from penicillin and cephalosporin core structures with another fused ring. This diagram shows biosynthesis of nocardicin A, a naturally occurring monobactam, via the pentapeptide formed by condensation of L-4-hydroxyphenylglycine (L-pHPG), L-arginine and L-serine. Other naturally occurring monobactams are also shown but the biosynthetic pathway is not yet fully characterized. Sulfazecin and other 3-aminomonobactamic acid derivatives are derived from serine or threonine, and tabtoxinine-beta-lactam is a phytotoxin. Aztreonam, a synthetic monobactam originally isolated as SQ 26,180 from Chromobacterium violaceum, is the first clinically used monobactam.

Reactions:
- L-Aspartate => 4-Phospho-L-aspartate. ATP + L-Aspartate <=> ADP + 4-Phospho-L-aspartate (R00480, EC 2.7.2.4). Catalysed by aspartate kinase: lysC (F1325_17275); bifunctional aspartokinase / homoserine dehydrogenase 1: thrA (F1325_02945); bifunctional aspartokinase / homoserine dehydrogenase 2: F1325_00450.
- Sulfate => Adenylyl sulfate. ATP + Sulfate <=> Diphosphate + Adenylyl sulfate (R00529, EC 2.7.7.4). Catalysed by sulfate adenylyltransferase subunit 1: cysN (F1325_14640); sulfate adenylyltransferase subunit 2: cysD (F1325_14645).
- Pyruvate + L-Aspartate 4-semialdehyde => (2S,4S)-4-Hydroxy-2,3,4,5-tetrahydrodipicolinate. L-Aspartate 4-semialdehyde + Pyruvate <=> (2S,4S)-4-Hydroxy-2,3,4,5-tetrahydrodipicolinate + H2O (R10147, EC 4.3.3.7). Catalysed by 4-hydroxy-tetrahydrodipicolinate synthase: dapA (F1325_11020), F1325_18140.
- (2S,4S)-4-Hydroxy-2,3,4,5-tetrahydrodipicolinate => 2,3,4,5-Tetrahydrodipicolinate. 2,3,4,5-Tetrahydrodipicolinate + NAD+ + H2O <=> (2S,4S)-4-Hydroxy-2,3,4,5-tetrahydrodipicolinate + NADH + H+ (R04198, EC 1.17.1.8). Catalysed by 4-hydroxy-tetrahydrodipicolinate reductase: dapB (F1325_03060).
- (2S,4S)-4-Hydroxy-2,3,4,5-tetrahydrodipicolinate => 2,3,4,5-Tetrahydrodipicolinate. 2,3,4,5-Tetrahydrodipicolinate + NADP+ + H2O <=> (2S,4S)-4-Hydroxy-2,3,4,5-tetrahydrodipicolinate + NADPH + H+ (R04199, EC 1.17.1.8). Catalysed by 4-hydroxy-tetrahydrodipicolinate reductase: dapB.

Other genes on the map:
- asd (F1325_00035): aspartate-semialdehyde dehydrogenase [K00133; EC 1.2.1.11]
